Organism: Oryza sativa ssp. indica
Source: MapMan bin assignment (PLAZA 5.0)

Genes assigned to this bin (3):
- OsR498G1019125600.01
- OsR498G0815843700.01
- OsR498G0714196000.01

MapMan bin: Lipid metabolism > fatty acid biosynthesis > citrate shuttle > MPC pyruvate carrier complex > component MPC2
Identifier: 5.1.1.5.2
Parent bin: Lipid metabolism > fatty acid biosynthesis > citrate shuttle > MPC pyruvate carrier complex
